Organism: Cryptosporangium arvum DSM 44712. Proteins placed by automatic annotation (unreviewed entries).

Sub-pathway: 4-amino-2-methyl-5-diphosphomethylpyrimidine from 5-amino-1-(5-phospho-D-ribosyl)imidazole
Step 2 of 3: hydroxymethylpyrimidine kinase (EC 2.7.1.49); phosphooxymethylpyrimidine kinase (EC 2.7.4.7). Genes: CryarDRAFT_1178 (A0A010YY28)
  4-amino-5-hydroxymethyl-2-methylpyrimidine + ATP = 4-amino-2-methyl-5-(phosphooxymethyl)pyrimidine + ADP + H(+) [RHEA:23096]
  4-amino-2-methyl-5-(phosphooxymethyl)pyrimidine + ATP = 4-amino-2-methyl-5-(diphosphooxymethyl)pyrimidine + ADP [RHEA:19893]

Sub-pathway: thiamine phosphate from 4-amino-2-methyl-5-diphosphomethylpyrimidine and 4-methyl-5-(2-phosphoethyl)-thiazole
Step 1 of 1: thiamine phosphate synthase (EC 2.5.1.3). Genes: thiE (CryarDRAFT_1182, A0A010ZSC2)
  2-(2-carboxy-4-methylthiazol-5-yl)ethyl phosphate + 4-amino-2-methyl-5-(diphosphooxymethyl)pyrimidine + 2 H(+) = thiamine phosphate + CO2 + diphosphate [RHEA:47848]
  4-methyl-5-(2-phosphooxyethyl)-thiazole + 4-amino-2-methyl-5-(diphosphooxymethyl)pyrimidine + H(+) = thiamine phosphate + diphosphate [RHEA:22328]
  2-[(2R,5Z)-2-carboxy-4-methylthiazol-5(2H)-ylidene]ethyl phosphate + 4-amino-2-methyl-5-(diphosphooxymethyl)pyrimidine + 2 H(+) = thiamine phosphate + CO2 + diphosphate [RHEA:47844]

Not placed at a step:
Member: glycine oxidase (EC 1.4.3.19). Genes: CryarDRAFT_1179 (A0A010ZN48)
  glycine + O2 + H2O = glyoxylate + H2O2 + NH4(+) [RHEA:11532]
Member: phosphomethylpyrimidine synthase (EC 4.1.99.17). Genes: thiC (CryarDRAFT_1177, A0A010ZSB4)
  5-amino-1-(5-phospho-beta-D-ribosyl)imidazole + S-adenosyl-L-methionine = 4-amino-2-methyl-5-(phosphooxymethyl)pyrimidine + CO + 5'-deoxyadenosine + formate + L-methionine + 3 H(+) [RHEA:24840]
Member: thiazole synthase (EC 2.8.1.10). Genes: thiG (CryarDRAFT_1181, A0A011ADI8)
  [ThiS sulfur-carrier protein]-C-terminal-Gly-aminoethanethioate + 2-iminoacetate + 1-deoxy-D-xylulose 5-phosphate = [ThiS sulfur-carrier protein]-C-terminal Gly-Gly + 2-[(2R,5Z)-2-carboxy-4-methylthiazol-5(2H)-ylidene]ethyl phosphate + 2 H2O + H(+) [RHEA:26297]

Pathway: thiamine diphosphate biosynthesis (cofactor biosynthesis) in Cryptosporangium arvum DSM 44712.
